Pantothenate and CoA biosynthesis in Pseudomonas amygdali pv. aesculi str. 2250
Subsystem of Pseudomonas_syringae_pv._aesculi_str._2250_SEED_model (yw595/SEED), a genome-scale metabolic model of Pseudomonas amygdali pv. aesculi str. 2250. It holds 12 reactions and 11 genes.
The model file names no subsystems; reactions are grouped by the subsystem or pathway that their identifiers have in BiGG, VMH, KEGG or MetaCyc, so a group may be only a fragment of its pathway.

1. 2,3-Dihydroxy-3-methylbutanoate:NADP+ oxidoreductase (isomerizing), EC 1.1.1.86
   NADPH + H+ + ALCTT <-> NADP + 2,3-Dihydroxy-isovalerate  (cytosol)
   Genes: peg.4753

2. 2,3-Dihydroxy-3-methylbutanoate hydro-lyase, EC 4.2.1.9
   2,3-Dihydroxy-isovalerate -> H2O + 3-Methyl-2-oxobutanoate  (cytosol)
   Genes: peg.1770

3. 5,10-Methylenetetrahydrofolate:3-methyl-2-oxobutanoate, EC 2.1.2.11
   H2O + 3-Methyl-2-oxobutanoate + 5-10-Methylenetetrahydrofolate <-> Tetrahydrofolate + 2-Dehydropantoate  (cytosol)
   Genes: peg.4853

4. (R)-Pantoate:NADP+ 2-oxidoreductase, EC 1.1.1.169
   NADP + Pantoate <-> NADPH + H+ + 2-Dehydropantoate  (cytosol)
   Genes: (peg.4753) or (peg.944) or (peg.4049)

5. ATP:pantothenate 4'-phosphotransferase, EC 2.7.1.33
   ATP + PAN <-> ADP + 4-phosphopantothenate  (cytosol)
   Genes: peg.2843

6. phosphopantothenate-cysteine ligase, EC 6.3.2.5
   CTP + L-Cysteine + 4-phosphopantothenate -> PPi + CMP + (R)-4'-Phosphopantothenoyl-L-cysteine  (cytosol)
   Genes: peg.248

7. N-[(R)-4'-Phosphopantothenoyl]-L-cysteine carboxy-lyase, EC 4.1.1.36
   H+ + (R)-4'-Phosphopantothenoyl-L-cysteine -> CO2 + Phosphopantetheine  (cytosol)
   Genes: peg.248

8. [Acyl-carrier-protein] 4'-pantetheine-phosphohydrolase, EC 3.1.4.14
   H2O + ACP <-> Phosphopantetheine + apo-ACP  (cytosol)
   Genes: peg.1153

9. ATP:pantetheine-4'-phosphate adenylyltransferase, EC 2.7.7.3
   ATP + Phosphopantetheine <-> PPi + Dephospho-CoA  (cytosol)
   Genes: peg.2390

10. ATP:dephospho-CoA 3'-phosphotransferase, EC 2.7.1.24
   ATP + Dephospho-CoA -> ADP + CoA  (cytosol)
   Genes: peg.4816

11. CoA:apo-[acyl-carrier-protein] pantetheinephosphotransferase, EC 2.7.8.-, 2.7.8.7
   CoA + apo-ACP <-> Adenosine 3-5-bisphosphate + ACP  (cytosol)
   Genes: peg.2278

12. (R)-4'-Phosphopantothenate:L-cysteine ligase, EC 6.3.2.5
   ATP + L-Cysteine + 4-phosphopantothenate -> PPi + AMP + (R)-4'-Phosphopantothenoyl-L-cysteine  (cytosol)
   Genes: peg.248